# Lysine degradation - Nomascus leucogenys (northern white-cheeked gibbon)
KEGG pathway nle00310
Organism: Nomascus leucogenys (northern white-cheeked gibbon) (Eukaryotes > Animals > Mammals > Primates)
The steps and any description are KEGG's general ones. This genome's genes are matched to them by orthology.
Class: Metabolism > Amino acid metabolism

## Lysine degradation, lysine => saccharopine => acetoacetyl-CoA (module M00032, complete in this genome)
1. L-Lysine => N6-(L-1,3-Dicarboxypropyl)-L-lysine. N6-(L-1,3-Dicarboxypropyl)-L-lysine + NADP+ + H2O <=> L-Lysine + 2-Oxoglutarate + NADPH + H+ (R00716, EC 1.5.1.8). Catalysed by alpha-aminoadipic semialdehyde synthase: AASS (100607105).
2. N6-(L-1,3-Dicarboxypropyl)-L-lysine <=> L-2-Aminoadipate 6-semialdehyde. N6-(L-1,3-Dicarboxypropyl)-L-lysine + NAD+ + H2O <=> L-Glutamate + L-2-Aminoadipate 6-semialdehyde + NADH + H+ (R02313, EC 1.5.1.9). Catalysed by alpha-aminoadipic semialdehyde synthase: AASS.
3. L-2-Aminoadipate 6-semialdehyde => L-2-Aminoadipate. L-2-Aminoadipate 6-semialdehyde + NAD+ + H2O <=> L-2-Aminoadipate + NADH + H+ (R03102, EC 1.2.1.31). Catalysed by aldehyde dehydrogenase family 7 member A1: ALDH7A1 (100583462). Alternatively: L-2-Aminoadipate 6-semialdehyde + NADP+ + H2O <=> L-2-Aminoadipate + NADPH + H+ (R03103, EC 1.2.1.31). Catalysed by aldehyde dehydrogenase family 7 member A1: ALDH7A1.
4. L-2-Aminoadipate <=> 2-Oxoadipate. L-2-Aminoadipate + 2-Oxoglutarate <=> 2-Oxoadipate + L-Glutamate (R01939, EC 2.6.1.39). Catalysed by kynurenine/2-aminoadipate aminotransferase: AADAT (100584784).
5. 2-Oxoadipate + Enzyme N6-(lipoyl)lysine => [Dihydrolipoyllysine-residue succinyltransferase] S-glutaryldihydrolipoyllysine. 2-Oxoadipate + Enzyme N6-(lipoyl)lysine <=> [Dihydrolipoyllysine-residue succinyltransferase] S-glutaryldihydrolipoyllysine + CO2 (R01940, EC 1.2.4.-). Catalysed by 2-oxoadipate dehydrogenase E1 component: DHTKD1 (100601330). Alternatively: 2-Oxoadipate + Thiamin diphosphate <=> 4-Carboxy-1-hydroxybutyryl-ThPP + CO2 (R13166, EC 1.2.4.-). Catalysed by 2-oxoadipate dehydrogenase E1 component: DHTKD1. Then: 4-Carboxy-1-hydroxybutyryl-ThPP + Enzyme N6-(lipoyl)lysine <=> [Dihydrolipoyllysine-residue succinyltransferase] S-glutaryldihydrolipoyllysine + Thiamin diphosphate (R13167, EC 1.2.4.-). Catalysed by 2-oxoadipate dehydrogenase E1 component: DHTKD1.
6. [Dihydrolipoyllysine-residue succinyltransferase] S-glutaryldihydrolipoyllysine => Glutaryl-CoA. Glutaryl-CoA + Enzyme N6-(dihydrolipoyl)lysine <=> CoA + [Dihydrolipoyllysine-residue succinyltransferase] S-glutaryldihydrolipoyllysine (R02571, EC 2.3.1.61). Catalysed by 2-oxoglutarate dehydrogenase E2 component (dihydrolipoamide succinyltransferase): DLST (100582804).
  Alternative to steps 5-6: 2-Oxoadipate => Glutaryl-CoA. 2-Oxoadipate + CoA + NAD+ <=> Glutaryl-CoA + CO2 + NADH + H+ (R01933, EC 1.2.1.-). Catalysed by dihydrolipoyl dehydrogenase: DLD (100582270); 2-oxoglutarate dehydrogenase E2 component (dihydrolipoamide succinyltransferase): DLST; 2-oxoadipate dehydrogenase E1 component: DHTKD1.
7. New starting compound: Enzyme N6-(dihydrolipoyl)lysine => Enzyme N6-(lipoyl)lysine. Enzyme N6-(dihydrolipoyl)lysine + NAD+ <=> Enzyme N6-(lipoyl)lysine + NADH + H+ (R07618, EC 1.8.1.4). Catalysed by dihydrolipoyl dehydrogenase: DLD.
8. From the product of step 6: Glutaryl-CoA => Crotonoyl-CoA. Glutaryl-CoA + Electron-transferring flavoprotein <=> Crotonoyl-CoA + Reduced electron-transferring flavoprotein + CO2 (R02488, EC 1.3.8.6). Catalysed by glutaryl-CoA dehydrogenase: GCDH (100600206).
9. Crotonoyl-CoA => (S)-3-Hydroxybutanoyl-CoA. (S)-3-Hydroxybutanoyl-CoA <=> Crotonoyl-CoA + H2O (R03026, EC 4.2.1.17). Catalysed by enoyl-CoA hydratase: ECHS1 (100590909), 115834410; enoyl-CoA hydratase / 3-hydroxyacyl-CoA dehydrogenase / 3,2-trans-enoyl-CoA isomerase: EHHADH (100586768); enoyl-CoA hydratase / long-chain 3-hydroxyacyl-CoA dehydrogenase: 100593214, HADHA (100593233).
10. (S)-3-Hydroxybutanoyl-CoA <=> Acetoacetyl-CoA. (S)-3-Hydroxybutanoyl-CoA + NAD+ <=> Acetoacetyl-CoA + NADH + H+ (R01975, EC 1.1.1.35). Catalysed by 3-hydroxyacyl-CoA dehydrogenase: HADH (100592501); enoyl-CoA hydratase / 3-hydroxyacyl-CoA dehydrogenase / 3,2-trans-enoyl-CoA isomerase: EHHADH.

## Further reactions
  Acetoacetyl-CoA => Acetyl-CoA. 2 Acetyl-CoA <=> CoA + Acetoacetyl-CoA (R00238, EC 2.3.1.9). Catalysed by acetyl-CoA C-acetyltransferase: ACAT2 (100584626), ACAT1 (100597123).
  L-Pipecolate => (S)-2,3,4,5-Tetrahydropyridine-2-carboxylate. L-Pipecolate + Oxygen <=> (S)-2,3,4,5-Tetrahydropyridine-2-carboxylate + Hydrogen peroxide (R02204, EC 1.5.3.7). Catalysed by sarcosine oxidase / L-pipecolate oxidase: PIPOX (100580346).
  Protein lysine => Procollagen 5-hydroxy-L-lysine. Protein lysine + 2-Oxoglutarate + Oxygen <=> Procollagen 5-hydroxy-L-lysine + Succinate + CO2 (R03376, EC 1.14.11.4). Catalysed by procollagen-lysine,2-oxoglutarate 5-dioxygenase 1: PLOD1 (100598845); procollagen-lysine,2-oxoglutarate 5-dioxygenase 2: PLOD2 (100605215); lysyl hydroxylase/galactosyltransferase/glucosyltransferase: PLOD3 (100597272).
  Procollagen 5-hydroxy-L-lysine => 5-(D-Galactosyloxy)-L-lysine-procollagen. UDP-alpha-D-galactose + Procollagen 5-hydroxy-L-lysine <=> UDP + 5-(D-Galactosyloxy)-L-lysine-procollagen (R03380, EC 2.4.1.50). Catalysed by collagen beta-1,O-galactosyltransferase: COLGALT2 (100583272), COLGALT1 (100595902); lysyl hydroxylase/galactosyltransferase/glucosyltransferase: PLOD3.
  L-Hydroxylysine => 5-Phosphooxy-L-lysine. GTP + L-Hydroxylysine <=> GDP + 5-Phosphooxy-L-lysine (R03378, EC 2.7.1.81). Catalysed by hydroxylysine kinase: HYKK (100580988).
  5-Phosphooxy-L-lysine => L-2-Aminoadipate 6-semialdehyde. 5-Phosphooxy-L-lysine + H2O <=> L-2-Aminoadipate 6-semialdehyde + Ammonia + Orthophosphate (R10270, EC 4.2.3.134). Catalysed by 5-phosphonooxy-L-lysine phospho-lyase: PHYKPL (100580387).
  Protein lysine => Protein N6-methyl-L-lysine. Protein lysine + S-Adenosyl-L-methionine <=> Protein N6-methyl-L-lysine + S-Adenosyl-L-homocysteine (R03875, EC 2.1.1.354, 2.1.1.355, 2.1.1.356, 2.1.1.357, 2.1.1.359, 2.1.1.360, 2.1.1.361, 2.1.1.364, 2.1.1.367, 2.1.1.370, 2.1.1.371, 2.1.1.60). Catalysed by [histone H3]-lysine9 N-methyltransferase (ecotropic virus integration site 1 protein): MECOM (100591579); [histone H3]-lysine4 N-trimethyltransferase ASH1L: ASH1L (100580011); [histone H3]-lysine4 N-trimethyltransferase MLL1: KMT2A (100604245); [histone H3]-lysine4 N-trimethyltransferase MLL2: KMT2D (100586637); [histone H3]-lysine4 N-trimethyltransferase MLL3: KMT2C (100607151); [histone H3]-lysine4 N-trimethyltransferase MLL5: KMT2E (100600051); [histone H3]-lysine9 N-trimethyltransferase SUV39H: SUV39H2 (100591032), SUV39H1 (100598636); [histone H3]-lysine9 N-trimethyltransferase EHMT: EHMT1 (100584465), EHMT2 (100606578); [histone H3]-lysine4 N-trimethyltransferase SETD1: SETD1B (100584028), SETD1A (100602268); [histone H3]-lysine36 N-trimethyltransferase: SETD2 (100584442); [histone H3]-lysine36 N-dimethyltransferase NSD2: NSD2 (100586897); [histone H3]-lysine4 N-dimethyltransferase / [histone H3]-lysine27 N-dimethyltransferase: NSD3 (100599595); [histone H3]-lysine4/36 N-trimethyltransferase SMYD: SMYD3 (100579604), SMYD2 (100603309), SMYD1 (100603551); [histone H3]-lysine79 N-trimethyltransferase: 100587281, DOT1L (100606063); [histone H4]-lysine20 N-methyltransferase SETD8: KMT5A (100580339); [histone H3]-lysine27 N-trimethyltransferase EZH2: EZH2 (100580962); [histone H3]-lysine4 N-methyltransferase: SETD7 (100602353); [histone H3]-lysine9 N-trimethyltransferase PRDM2: PRDM2 (100582767); [histone H3]-lysine36 N-dimethyltransferase SETMAR: 100586616; [histone H3]-lysine4 N-trimethyltransferase MLL4: KMT2B (100594433); [histone H3]-lysine36 N-dimethyltransferase NSD1: NSD1 (100583251); [histone H3]-lysine27 N-trimethyltransferase EZH1: EZH1 (100604860); [histone H3]-lysine9 N-trimethyltransferase SETDB2: 100593118; calmodulin-lysine N-methyltransferase: CAMKMT (100604643); [histone H4]-lysine20 N-methyltransferase PRDM6: PRDM6 (100579681); [histone H3]-lysine4 N-trimethyltransferase PRDM7/9: PRDM9 (100583589), PRDM7 (100607333); [histone H3]-lysine9 N-methyltransferase: PRDM16 (100592850).
  Protein N6-methyl-L-lysine => Protein N6,N6-dimethyl-L-lysine. S-Adenosyl-L-methionine + Protein N6-methyl-L-lysine <=> S-Adenosyl-L-homocysteine + Protein N6,N6-dimethyl-L-lysine (R04866, EC 2.1.1.354, 2.1.1.355, 2.1.1.356, 2.1.1.357, 2.1.1.359, 2.1.1.360, 2.1.1.362, 2.1.1.370, 2.1.1.371, 2.1.1.60). Catalysed by [histone H3]-lysine4 N-trimethyltransferase ASH1L: ASH1L; [histone H3]-lysine4 N-trimethyltransferase MLL1: KMT2A; [histone H3]-lysine4 N-trimethyltransferase MLL2: KMT2D; [histone H3]-lysine4 N-trimethyltransferase MLL3: KMT2C; [histone H3]-lysine4 N-trimethyltransferase MLL5: KMT2E; [histone H3]-lysine9 N-trimethyltransferase SUV39H: SUV39H2, SUV39H1; [histone H3]-lysine9 N-trimethyltransferase EHMT: EHMT1, EHMT2; [histone H3]-lysine4 N-trimethyltransferase SETD1: SETD1B, SETD1A; [histone H3]-lysine36 N-trimethyltransferase: SETD2; [histone H3]-lysine36 N-dimethyltransferase NSD2: NSD2; [histone H3]-lysine4 N-dimethyltransferase / [histone H3]-lysine27 N-dimethyltransferase: NSD3; [histone H3]-lysine4/36 N-trimethyltransferase SMYD: SMYD3, SMYD2, SMYD1; [histone H3]-lysine79 N-trimethyltransferase: 100587281, DOT1L; [histone H4]-N-methyl-L-lysine20 N-methyltransferase: KMT5B (100583977), KMT5C (100599527); [histone H3]-lysine27 N-trimethyltransferase EZH2: EZH2; [histone H3]-lysine9 N-trimethyltransferase PRDM2: PRDM2; [histone H3]-lysine36 N-dimethyltransferase SETMAR: 100586616; [histone H3]-lysine4 N-trimethyltransferase MLL4: KMT2B; [histone H3]-lysine36 N-dimethyltransferase NSD1: NSD1; [histone H3]-lysine27 N-trimethyltransferase EZH1: EZH1; [histone H3]-lysine9 N-trimethyltransferase SETDB2: 100593118; calmodulin-lysine N-methyltransferase: CAMKMT; [histone H3]-lysine4 N-trimethyltransferase PRDM7/9: PRDM9, PRDM7.
  Protein N6,N6-dimethyl-L-lysine => Protein N6,N6,N6-trimethyl-L-lysine. S-Adenosyl-L-methionine + Protein N6,N6-dimethyl-L-lysine <=> S-Adenosyl-L-homocysteine + Protein N6,N6,N6-trimethyl-L-lysine (R04867, EC 2.1.1.354, 2.1.1.355, 2.1.1.356, 2.1.1.359, 2.1.1.360, 2.1.1.366, 2.1.1.60). Catalysed by [histone H3]-lysine4 N-trimethyltransferase ASH1L: ASH1L; [histone H3]-lysine4 N-trimethyltransferase MLL1: KMT2A; [histone H3]-lysine4 N-trimethyltransferase MLL2: KMT2D; [histone H3]-lysine4 N-trimethyltransferase MLL3: KMT2C; [histone H3]-lysine4 N-trimethyltransferase MLL5: KMT2E; [histone H3]-lysine9 N-trimethyltransferase SUV39H: SUV39H2, SUV39H1; [histone H3]-lysine9 N-trimethyltransferase EHMT: EHMT1, EHMT2; [histone H3]-N6,N6-dimethyl-lysine9 N-methyltransferase: SETDB1 (100581330); [histone H3]-lysine4 N-trimethyltransferase SETD1: SETD1B, SETD1A; [histone H3]-lysine36 N-trimethyltransferase: SETD2; [histone H3]-lysine36 N-dimethyltransferase NSD2: NSD2; [histone H3]-lysine4 N-dimethyltransferase / [histone H3]-lysine27 N-dimethyltransferase: NSD3; [histone H3]-lysine4/36 N-trimethyltransferase SMYD: SMYD3, SMYD2, SMYD1; [histone H3]-lysine79 N-trimethyltransferase: 100587281, DOT1L; [histone H3]-lysine27 N-trimethyltransferase EZH2: EZH2; [histone H3]-lysine9 N-trimethyltransferase PRDM2: PRDM2; [histone H3]-lysine4 N-trimethyltransferase MLL4: KMT2B; [histone H3]-lysine36 N-dimethyltransferase NSD1: NSD1; [histone H3]-lysine27 N-trimethyltransferase EZH1: EZH1; [histone H3]-lysine9 N-trimethyltransferase SETDB2: 100593118; calmodulin-lysine N-methyltransferase: CAMKMT; [histone H3]-lysine4 N-trimethyltransferase PRDM7/9: PRDM9, PRDM7.
  N6,N6,N6-Trimethyl-L-lysine => (3S)-3-Hydroxy-N6,N6,N6-trimethyl-L-lysine. N6,N6,N6-Trimethyl-L-lysine + 2-Oxoglutarate + Oxygen <=> (3S)-3-Hydroxy-N6,N6,N6-trimethyl-L-lysine + Succinate + CO2 (R03451, EC 1.14.11.8). Catalysed by trimethyllysine dioxygenase: TMLHE (100595389).
  4-Trimethylammoniobutanal => 4-Trimethylammoniobutanoate. 4-Trimethylammoniobutanal + NAD+ + H2O <=> 4-Trimethylammoniobutanoate + NADH + H+ (R03283, EC 1.2.1.3, 1.2.1.47). Catalysed by aldehyde dehydrogenase (NAD+): ALDH3A2 (100591071), ALDH2 (100601660), ALDH1B1 (105740299), 115833843, 115834355; aldehyde dehydrogenase family 9 member A1: ALDH9A1 (100594899); aldehyde dehydrogenase family 7 member A1: ALDH7A1.
  4-Trimethylammoniobutanoate => Carnitine. 4-Trimethylammoniobutanoate + 2-Oxoglutarate + Oxygen <=> Carnitine + Succinate + CO2 (R02397, EC 1.14.11.1). Catalysed by gamma-butyrobetaine dioxygenase: BBOX1 (100592137).

## Modules complete in this genome
  Lysine degradation, lysine => saccharopine => acetoacetyl-CoA (M00032)
